Tgds
Organism: Rattus norvegicus (translated from human by orthology)
Evidence: text mining, prediction, high-throughput screens or automatic expansion of pathway diagrams; not curated as such by hand
Identifier: A0A0G2JZS4

Text-mined or predicted regulation:
1. Transcription factors without a cited paper, each regulates transcription of Tgds: A0A8I5ZMQ8, E2f4, Ets1, Fos, Foxa1 [PAZAR, DoRothEA confidence D]